Pathway: Glycine, serine and threonine metabolism - Tatumella sp. TA1
KEGG pathway tatu00260
Organism: Tatumella sp. TA1 (Prokaryotes > Bacteria > Enterobacteria > Tatumella)
Projected from a reference pathway through KEGG orthologs, so not all of it need apply to this organism.
Only part of this genome's gene assignments is listed here.
Class: Metabolism > Amino acid metabolism

Serine is derived from 3-phospho-D-glycerate, an intermediate of glycolysis, and glycine is derived from serine. Threonine is an essential amino acid, which animals cannot synthesize. In bacteria and plants, threonine is derived from aspartate.

## Glycine cleavage system (module M00621, partly present)
(1) Glycine + Lipoylprotein => [Protein]-S8-aminomethyldihydrolipoyllysine + CO2. Reaction R03425.
(2) [Protein]-S8-aminomethyldihydrolipoyllysine + Tetrahydrofolate <=> Dihydrolipoylprotein + 5,10-Methylenetetrahydrofolate + Ammonia (R04125, EC 2.1.2.10). Catalysed by glycine cleavage system T protein (aminomethyltransferase): gcvT (EFZ10_12390).
(3) Dihydrolipoylprotein => Lipoylprotein. Dihydrolipoylprotein + NAD+ <=> Lipoylprotein + NADH + H+ (R03815, EC 1.8.1.4). Catalysed by dihydrolipoyl dehydrogenase: lpdA (EFZ10_11765).
(4) From the substrate of step 2: Glycine + Tetrahydrofolate => Ammonia + 5,10-Methylenetetrahydrofolate. Glycine + Tetrahydrofolate + NAD+ <=> 5,10-Methylenetetrahydrofolate + Ammonia + CO2 + NADH + H+ (R01221, EC 1.4.1.27). Catalysed by dihydrolipoyl dehydrogenase: lpdA; glycine cleavage system T protein (aminomethyltransferase): gcvT; glycine cleavage system H protein: gcvH (EFZ10_12385).

## Further reactions
* L-Aspartate => 4-Phospho-L-aspartate. ATP + L-Aspartate <=> ADP + 4-Phospho-L-aspartate (R00480, EC 2.7.2.4). Catalysed by aspartate kinase: lysC (EFZ10_14210).
* 4-Phospho-L-aspartate => L-Aspartate 4-semialdehyde. L-Aspartate 4-semialdehyde + Orthophosphate + NADP+ <=> 4-Phospho-L-aspartate + NADPH + H+ (R02291, EC 1.2.1.11). Catalysed by aspartate-semialdehyde dehydrogenase: asd (EFZ10_00200).
* L-Serine => Pyruvate. L-Serine <=> Pyruvate + Ammonia (R00220, EC 4.3.1.19). Catalysed by threonine dehydratase: ilvA (EFZ10_15040).
* 3-Phosphonooxypyruvate <=> O-Phospho-L-serine. O-Phospho-L-serine + 2-Oxoglutarate <=> 3-Phosphonooxypyruvate + L-Glutamate (R04173, EC 2.6.1.52). Catalysed by phosphoserine aminotransferase: serC (EFZ10_05080).
* Choline => Betaine aldehyde. Choline + Acceptor <=> Betaine aldehyde + Reduced acceptor (R01025, EC 1.1.99.1). Catalysed by choline dehydrogenase: betA (EFZ10_02550).
* L-2,4-Diaminobutanoate => 1,3-Diaminopropane. L-2,4-Diaminobutanoate <=> 1,3-Diaminopropane + CO2 (R07650, EC 4.1.1.86). Catalysed by L-2,4-diaminobutyrate decarboxylase: EFZ10_10210, EFZ10_15520.
* L-Allothreonine => L-2-Amino-3-oxobutanoic acid. L-Allothreonine + NADP+ <=> L-2-Amino-3-oxobutanoic acid + NADPH + H+ (R10851, EC 1.1.1.381). Catalysed by 3-hydroxy acid dehydrogenase / malonic semialdehyde reductase: ydfG (EFZ10_07330).
* L-Threonine => 2-Oxobutanoate. L-Threonine <=> 2-Oxobutanoate + Ammonia (R00996, EC 4.3.1.19). Catalysed by threonine dehydratase: ilvA.
* D-Serine <=> Pyruvate. D-Serine <=> Pyruvate + Ammonia (R00221, EC 4.3.1.18). Catalysed by D-serine dehydratase: EFZ10_09170.
* L-Serine => Phosphatidylserine. CDP-diacylglycerol + L-Serine <=> CMP + Phosphatidylserine (R01800, EC 2.7.8.8). Catalysed by CDP-diacylglycerol---serine O-phosphatidyltransferase: EFZ10_11435.
* 2-Phospho-D-glycerate <=> 3-Phospho-D-glycerate (R01518, EC 5.4.2.11). Catalysed by 2,3-bisphosphoglycerate-dependent phosphoglycerate mutase: gpmB (EFZ10_02685).
